(R)-noradrenaline biosynthesis in Rostratula benghalensis

Class: Catecholamine biosynthesis. Proteins placed by automatic annotation (unreviewed entries).

Sub-pathway: (R)-noradrenaline from dopamine
Step 1 of 1: dopamine beta-monooxygenase (EC 1.14.17.1). Genes: Dbh (ROSBEN_R00073, A0A7L0CXL1)
  dopamine + 2 L-ascorbate + O2 = (R)-noradrenaline + 2 monodehydro-L-ascorbate radical + H2O [RHEA:19117]
